# Cell cycle organisation > DNA replication > elongation > DNA-tracking platform

Organism: Salvia bowleyana
Source: MapMan bin assignment (PLAZA 5.0)

Cell cycle organisation > DNA replication > elongation > DNA-tracking platform > sliding clamp protein (PCNA) (2):
SalBow3G1958, SalBow3G1232

Cell cycle organisation > DNA replication > elongation > DNA-tracking platform > PCNA sliding clamp loader complex (6):
SalBow1G8365, SalBow6G4052, SalBow6G4955, SalBow6G6368, SalBow7G0673, SalBow7G2997

Identifier: 13.2.3.4
Parent bin: Cell cycle organisation > DNA replication > elongation
Child terms with annotated genes: Cell cycle organisation > DNA replication > elongation > DNA-tracking platform > sliding clamp protein (PCNA) (2); Cell cycle organisation > DNA replication > elongation > DNA-tracking platform > PCNA sliding clamp loader complex (6)
